Pathway: Fatty acid biosynthesis - Ornithinimicrobium cryptoxanthini
KEGG pathway ocp00061
Organism: Ornithinimicrobium cryptoxanthini (Prokaryotes > Bacteria > Actinomycetota > Ornithinimicrobium)
Projected from a reference pathway through KEGG orthologs, so not all of it need apply to this organism.
Class: Metabolism > Lipid metabolism

Fatty acid biosynthesis, initiation (module M00082, partly present)
1. Acetyl-CoA <=> Malonyl-CoA. ATP + Acetyl-CoA + HCO3- <=> ADP + Orthophosphate + Malonyl-CoA (R00742, EC 6.4.1.2). Catalysed by acetyl-CoA/propionyl-CoA/long-chain acyl-CoA carboxylase, biotin carboxylase, biotin carboxyl carrier protein: NF557_04805.
2. Malonyl-CoA => Malonyl-[acyl-carrier protein]. Malonyl-CoA + Acyl-carrier protein <=> CoA + Malonyl-[acyl-carrier protein] (R01626, EC 2.3.1.39). Catalysed by [acyl-carrier-protein] S-malonyltransferase: NF557_10390.
3. From the substrate of step 1: Acetyl-CoA => Acetyl-[acyl-carrier protein]. Reaction R01624. No gene is listed for this step.
4. Acetyl-[acyl-carrier protein] + Malonyl-[acyl-carrier protein] => Acetoacetyl-[acp]. Acetyl-[acyl-carrier protein] + Malonyl-[acyl-carrier protein] <=> Acetoacetyl-[acp] + CO2 + Acyl-carrier protein (R04355, EC 2.3.1.179). Catalysed by 3-oxoacyl-[acyl-carrier-protein] synthase II: fabF (NF557_10405).
* Alternative to steps 3-4: Acetyl-CoA + Malonyl-[acyl-carrier protein] => Acetoacetyl-[acp]. Acetyl-CoA + Malonyl-[acyl-carrier protein] <=> Acetoacetyl-[acp] + CoA + CO2 (R10707, EC 2.3.1.180). Catalysed by 3-oxoacyl-[acyl-carrier-protein] synthase III: NF557_10395.

Further reactions
* Acetoacetyl-[acp] <=> (3R)-3-Hydroxybutanoyl-[acyl-carrier protein]. (3R)-3-Hydroxybutanoyl-[acyl-carrier protein] + NADP+ <=> Acetoacetyl-[acp] + NADPH + H+ (R04533, EC 1.1.1.100). Catalysed by 3-oxoacyl-[acyl-carrier protein] reductase: NF557_03370, NF557_09490, NF557_09510, fabG (NF557_12815).
* Butyryl-[acp] + Malonyl-[acyl-carrier protein] => 3-Oxohexanoyl-[acp]. Butyryl-[acp] + Malonyl-[acyl-carrier protein] <=> 3-Oxohexanoyl-[acp] + CO2 + Acyl-carrier protein (R04952, EC 2.3.1.179). Catalysed by 3-oxoacyl-[acyl-carrier-protein] synthase II: fabF.
* 3-Oxohexanoyl-[acp] <=> (3R)-3-Hydroxyhexanoyl-[acyl-carrier protein]. (3R)-3-Hydroxyhexanoyl-[acyl-carrier protein] + NADP+ <=> 3-Oxohexanoyl-[acp] + NADPH + H+ (R04953, EC 1.1.1.100). Catalysed by 3-oxoacyl-[acyl-carrier protein] reductase: NF557_03370, NF557_09490, NF557_09510, fabG.
* Hexanoyl-[acp] + Malonyl-[acyl-carrier protein] => 3-Oxooctanoyl-[acp]. Hexanoyl-[acp] + Malonyl-[acyl-carrier protein] <=> 3-Oxooctanoyl-[acp] + CO2 + Acyl-carrier protein (R04957, EC 2.3.1.179). Catalysed by 3-oxoacyl-[acyl-carrier-protein] synthase II: fabF.
* 3-Oxooctanoyl-[acp] <=> (3R)-3-Hydroxyoctanoyl-[acyl-carrier protein]. (3R)-3-Hydroxyoctanoyl-[acyl-carrier protein] + NADP+ <=> 3-Oxooctanoyl-[acp] + NADPH + H+ (R04536, EC 1.1.1.100). Catalysed by 3-oxoacyl-[acyl-carrier protein] reductase: NF557_03370, NF557_09490, NF557_09510, fabG.
* Octanoyl-[acp] + Malonyl-[acyl-carrier protein] => 3-Oxodecanoyl-[acp]. Octanoyl-[acp] + Malonyl-[acyl-carrier protein] <=> 3-Oxodecanoyl-[acp] + CO2 + Acyl-carrier protein (R04960, EC 2.3.1.179). Catalysed by 3-oxoacyl-[acyl-carrier-protein] synthase II: fabF.
* 3-Oxodecanoyl-[acp] <=> (3R)-3-Hydroxydecanoyl-[acyl-carrier protein]. (3R)-3-Hydroxydecanoyl-[acyl-carrier protein] + NADP+ <=> 3-Oxodecanoyl-[acp] + NADPH (R04534, EC 1.1.1.100). Catalysed by 3-oxoacyl-[acyl-carrier protein] reductase: NF557_03370, NF557_09490, NF557_09510, fabG.
* Decanoyl-[acp] + Malonyl-[acyl-carrier protein] => 3-Oxododecanoyl-[acp]. Decanoyl-[acp] + Malonyl-[acyl-carrier protein] <=> 3-Oxododecanoyl-[acp] + CO2 + Acyl-carrier protein (R04963, EC 2.3.1.179). Catalysed by 3-oxoacyl-[acyl-carrier-protein] synthase II: fabF.
* 3-Oxododecanoyl-[acp] <=> (3R)-3-Hydroxydodecanoyl-[acyl-carrier protein]. (3R)-3-Hydroxydodecanoyl-[acyl-carrier protein] + NADP+ <=> 3-Oxododecanoyl-[acp] + NADPH + H+ (R04964, EC 1.1.1.100). Catalysed by 3-oxoacyl-[acyl-carrier protein] reductase: NF557_03370, NF557_09490, NF557_09510, fabG.
* Dodecanoyl-[acyl-carrier protein] + Malonyl-[acyl-carrier protein] => 3-Oxotetradecanoyl-[acp]. Dodecanoyl-[acyl-carrier protein] + Malonyl-[acyl-carrier protein] <=> 3-Oxotetradecanoyl-[acp] + CO2 + Acyl-carrier protein (R04726, EC 2.3.1.179). Catalysed by 3-oxoacyl-[acyl-carrier-protein] synthase II: fabF.
* 3-Oxotetradecanoyl-[acp] <=> (3R)-3-Hydroxytetradecanoyl-[acyl-carrier protein]. (3R)-3-Hydroxytetradecanoyl-[acyl-carrier protein] + NADP+ <=> 3-Oxotetradecanoyl-[acp] + NADPH + H+ (R04566, EC 1.1.1.100). Catalysed by 3-oxoacyl-[acyl-carrier protein] reductase: NF557_03370, NF557_09490, NF557_09510, fabG.
* Tetradecanoyl-[acp] + Malonyl-[acyl-carrier protein] => 3-Oxohexadecanoyl-[acp]. Tetradecanoyl-[acp] + Malonyl-[acyl-carrier protein] <=> 3-Oxohexadecanoyl-[acp] + CO2 + Acyl-carrier protein (R04968, EC 2.3.1.179). Catalysed by 3-oxoacyl-[acyl-carrier-protein] synthase II: fabF.
* 3-Oxohexadecanoyl-[acp] <=> (3R)-3-Hydroxypalmitoyl-[acyl-carrier protein]. (3R)-3-Hydroxypalmitoyl-[acyl-carrier protein] + NADP+ <=> 3-Oxohexadecanoyl-[acp] + NADPH + H+ (R04543, EC 1.1.1.100). Catalysed by 3-oxoacyl-[acyl-carrier protein] reductase: NF557_03370, NF557_09490, NF557_09510, fabG.
* Hexadecanoic acid => Palmitoyl-CoA. ATP + Hexadecanoic acid + CoA <=> AMP + Palmitoyl-CoA + Diphosphate (R01280, EC 6.2.1.3). Catalysed by long-chain-fatty-acid---CoA ligase: NF557_00255, NF557_02540, NF557_05095, NF557_06525, NF557_10895.
* Acyl-[acyl-carrier protein] + Malonyl-[acyl-carrier protein] => 3-Oxoacyl-[acyl-carrier protein]. Acyl-[acyl-carrier protein] + Malonyl-[acyl-carrier protein] <=> 3-Oxoacyl-[acyl-carrier protein] + CO2 + Acyl-carrier protein (R02768, EC 2.3.1.179). Catalysed by 3-oxoacyl-[acyl-carrier-protein] synthase II: fabF.
* 3-Oxoacyl-[acyl-carrier protein] <=> (3R)-3-Hydroxyacyl-[acyl-carrier protein]. (3R)-3-Hydroxyacyl-[acyl-carrier protein] + NADP+ <=> 3-Oxoacyl-[acyl-carrier protein] + NADPH + H+ (R02767, EC 1.1.1.100). Catalysed by 3-oxoacyl-[acyl-carrier protein] reductase: NF557_03370, NF557_09490, NF557_09510, fabG.
* Hexadecanoyl-[acp] + Malonyl-[acyl-carrier protein] => 3-Oxostearoyl-[acp]. Hexadecanoyl-[acp] + Malonyl-[acyl-carrier protein] <=> 3-Oxostearoyl-[acp] + Acyl-carrier protein + CO2 (R07762, EC 2.3.1.179). Catalysed by 3-oxoacyl-[acyl-carrier-protein] synthase II: fabF.
* 3-Oxostearoyl-[acp] <=> (3R)-3-Hydroxyoctadecanoyl-[acyl-carrier protein]. 3-Oxostearoyl-[acp] + NADPH + H+ <=> (3R)-3-Hydroxyoctadecanoyl-[acyl-carrier protein] + NADP+ (R07763, EC 1.1.1.100). Catalysed by 3-oxoacyl-[acyl-carrier protein] reductase: NF557_03370, NF557_09490, NF557_09510, fabG.
* Long-chain fatty acid => Long-chain acyl-CoA. ATP + Long-chain fatty acid + CoA <=> AMP + Diphosphate + Long-chain acyl-CoA (R00390, EC 6.2.1.3). Catalysed by long-chain-fatty-acid---CoA ligase: NF557_00255, NF557_02540, NF557_05095, NF557_06525, NF557_10895.

Other genes on the map
* NF557_10400: acyl carrier protein [K02078]

Modules complete in this genome
* beta-Oxidation, acyl-CoA synthesis (M00086)
